Regulon: ORGLA09G0132500 targets (part 1 of 3)
Species: Oryza glaberrima
Database: PlantRegMap

Genes with the motif in their promoter (4373):
EPlOGLG00000000790, EPlOGLG00000000791, EPlOGLG00000000797, EPlOGLG00000000815, EPlOGLG00000000820, EPlOGLG00000000821, EPlOGLG00000000828, EPlOGLG00000000834, EPlOGLG00000000836, EPlOGLG00000000843, EPlOGLG00000000844, EPlOGLG00000000879, EPlOGLG00000000919, EPlOGLG00000000956, EPlOGLG00000000957, EPlOGLG00000000981, EPlOGLG00000000987, EPlOGLG00000001014, EPlOGLG00000001017, EPlOGLG00000001051, EPlOGLG00000001052, EPlOGLG00000001116, EPlOGLG00000001118, EPlOGLG00000001137, EPlOGLG00000001179,
EPlOGLG00000001185, EPlOGLG00000001194, EPlOGLG00000001197, EPlOGLG00000001205, EPlOGLG00000001228, EPlOGLG00000001246, EPlOGLG00000001269, EPlOGLG00000001276, EPlOGLG00000001278, EPlOGLG00000001338, EPlOGLG00000001340, EPlOGLG00000001346, EPlOGLG00000001391, EPlOGLG00000001425, EPlOGLG00000001437, EPlOGLG00000001442, EPlOGLG00000001446, EPlOGLG00000001484, EPlOGLG00000001500, EPlOGLG00000001503, EPlOGLG00000001509, EPlOGLG00000001521, EPlOGLG00000001595, EPlOGLG00000001612, EPlOGLG00000001634,
EPlOGLG00000001654, EPlOGLG00000001659, EPlOGLG00000001677, EPlOGLG00000001678, EPlOGLG00000001687, EPlOGLG00000001690, EPlOGLG00000001705, EPlOGLG00000001718, EPlOGLG00000001798, EPlOGLG00000001810, EPlOGLG00000001814, EPlOGLG00000001815, EPlOGLG00000001818, EPlOGLG00000001825, EPlOGLG00000001834, EPlOGLG00000001846, EPlOGLG00000001851, EPlOGLG00000001854, EPlOGLG00000001858, EPlOGLG00000001863, EPlOGLG00000001876, EPlOGLG00000001878, EPlOGLG00000001896, EPlOGLG00000001903, EPlOGLG00000001904,
EPlOGLG00000001907, EPlOGLG00000001927, EPlOGLG00000001932, EPlOGLG00000001935, EPlOGLG00000001947, EPlOGLG00000001957, EPlOGLG00000001958, EPlOGLG00000001961, EPlOGLG00000001972, EPlOGLG00000001976, EPlOGLG00000001994, EPlOGLG00000002003, EPlOGLG00000002006, EPlOGLG00000002094, EPlOGLG00000002120, EPlOGLG00000002148, EPlOGLG00000002196, EPlOGLG00000002199, EPlOGLG00000002246, EPlOGLG00000002254, EPlOGLG00000002268, EPlOGLG00000002280, EPlOGLG00000002286, EPlOGLG00000002296, EPlOGLG00000002311,
EPlOGLG00000002314, EPlOGLG00000002319, EPlOGLG00000002331, EPlOGLG00000002351, EPlOGLG00000002368, EPlOGLG00000002439, EPlOGLG00000002445, EPlOGLG00000002469, EPlOGLG00000002483, EPlOGLG00000002490, EPlOGLG00000002523, EPlOGLG00000002543, EPlOGLG00000002600, EPlOGLG00000002648, EPlOGLG00000002684, EPlOGLG00000002694, EPlOGLG00000002700, EPlOGLG00000002740, EPlOGLG00000002744, EPlOGLG00000002765, EPlOGLG00000002782, EPlOGLG00000002811, EPlOGLG00000002864, EPlOGLG00000002912, EPlOGLG00000003019,
EPlOGLG00000003044, EPlOGLG00000003057, EPlOGLG00000003077, EPlOGLG00000003079, EPlOGLG00000003088, EPlOGLG00000003095, EPlOGLG00000003100, EPlOGLG00000003110, EPlOGLG00000003131, EPlOGLG00000003140, EPlOGLG00000003144, EPlOGLG00000003150, EPlOGLG00000003166, EPlOGLG00000003170, EPlOGLG00000003180, EPlOGLG00000003296, EPlOGLG00000003413, EPlOGLG00000003443, EPlOGLG00000003479, EPlOGLG00000003516, EPlOGLG00000003651, EPlOGLG00000003688, EPlOGLG00000003739, EPlOGLG00000003756, EPlOGLG00000003814,
EPlOGLG00000003874, EPlOGLG00000003881, EPlOGLG00000003884, EPlOGLG00000003911, EPlOGLG00000003945, EPlOGLG00000004014, EPlOGLG00000004054, EPlOGLG00000004172, EPlOGLG00000004232, EPlOGLG00000004281, EPlOGLG00000004322, EPlOGLG00000004408, EPlOGLG00000004449, EPlOGLG00000004455, EPlOGLG00000004458, EPlOGLG00000004461, EPlOGLG00000004516, EPlOGLG00000004605, EPlOGLG00000004610, EPlOGLG00000004659, EPlOGLG00000004680, EPlOGLG00000004690, EPlOGLG00000004716, EPlOGLG00000004717, EPlOGLG00000004776,
EPlOGLG00000004879, EPlOGLG00000004905, EPlOGLG00000004936, EPlOGLG00000005013, EPlOGLG00000005083, EPlOGLG00000005181, EPlOGLG00000005239, EPlOGLG00000005254, EPlOGLG00000005280, EPlOGLG00000005352, EPlOGLG00000005379, EPlOGLG00000005467, EPlOGLG00000005488, EPlOGLG00000005574, EPlOGLG00000005733, EPlOGLG00000005767, EPlOGLG00000005833, EPlOGLG00000005926, EPlOGLG00000005969, EPlOGLG00000005980, EPlOGLG00000006076, EPlOGLG00000006082, EPlOGLG00000006140, EPlOGLG00000006210, EPlOGLG00000006211,
EPlOGLG00000006219, EPlOGLG00000006244, EPlOGLG00000006265, EPlOGLG00000006374, EPlOGLG00000006453, EPlOGLG00000006599, EPlOGLG00000006660, EPlOGLG00000006828, EPlOGLG00000006873, EPlOGLG00000007044, EPlOGLG00000007221, EPlOGLG00000007317, EPlOGLG00000007471, EPlOGLG00000007555, EPlOGLG00000007620, EPlOGLG00000007667, EPlOGLG00000007684, EPlOGLG00000007733, EPlOGLG00000007787, EPlOGLG00000007834, EPlOGLG00000007880, EPlOGLG00000007899, EPlOGLG00000007936, EPlOGLG00000007942, EPlOGLG00000007980,
EPlOGLG00000007990, EPlOGLG00000008017, EPlOGLG00000008021, EPlOGLG00000008053, EPlOGLG00000008087, EPlOGLG00000008104, EPlOGLG00000008189, EPlOGLG00000008250, EPlOGLG00000008257, EPlOGLG00000008391, EPlOGLG00000008393, EPlOGLG00000008410, EPlOGLG00000008538, EPlOGLG00000008595, EPlOGLG00000008598, EPlOGLG00000008604, EPlOGLG00000008714, EPlOGLG00000008741, EPlOGLG00000008822, EPlOGLG00000008825, EPlOGLG00000008901, EPlOGLG00000008952, EPlOGLG00000008958, EPlOGLG00000008977, EPlOGLG00000009027,
EPlOGLG00000009059, EPlOGLG00000009172, EPlOGLG00000009181, EPlOGLG00000009215, EPlOGLG00000009245, EPlOGLG00000009253, EPlOGLG00000009290, EPlOGLG00000009307, EPlOGLG00000009329, EPlOGLG00000009372, EPlOGLG00000009426, EPlOGLG00000009461, EPlOGLG00000009488, EPlOGLG00000009560, EPlOGLG00000009590, EPlOGLG00000009616, EPlOGLG00000009623, EPlOGLG00000009639, EPlOGLG00000009681, EPlOGLG00000009707, EPlOGLG00000009720, EPlOGLG00000009736, EPlOGLG00000009858, EPlOGLG00000009895, EPlOGLG00000009954,
EPlOGLG00000010030, EPlOGLG00000010032, EPlOGLG00000010037, EPlOGLG00000010043, EPlOGLG00000010051, EPlOGLG00000010071, EPlOGLG00000010100, EPlOGLG00000010105, EPlOGLG00000010106, EPlOGLG00000010156, EPlOGLG00000010172, EPlOGLG00000010200, EPlOGLG00000010253, EPlOGLG00000010282, EPlOGLG00000010318, EPlOGLG00000010327, EPlOGLG00000010414, EPlOGLG00000010436, EPlOGLG00000010450, EPlOGLG00000010468, EPlOGLG00000010556, EPlOGLG00000010653, EPlOGLG00000010672, EPlOGLG00000010752, EPlOGLG00000010819,
EPlOGLG00000010887, EPlOGLG00000010914, EPlOGLG00000010929, EPlOGLG00000010961, EPlOGLG00000011055, EPlOGLG00000011060, EPlOGLG00000011061, EPlOGLG00000011113, EPlOGLG00000011117, EPlOGLG00000011128, EPlOGLG00000011202, EPlOGLG00000011208, EPlOGLG00000011291, EPlOGLG00000011307, EPlOGLG00000011348, EPlOGLG00000011350, EPlOGLG00000011365, EPlOGLG00000011411, EPlOGLG00000011462, EPlOGLG00000011475, EPlOGLG00000011540, EPlOGLG00000011576, EPlOGLG00000011620, EPlOGLG00000011662, EPlOGLG00000011710,
EPlOGLG00000011726, EPlOGLG00000011772, EPlOGLG00000011885, EPlOGLG00000011893, EPlOGLG00000011894, EPlOGLG00000012016, EPlOGLG00000012074, EPlOGLG00000012090, EPlOGLG00000012092, EPlOGLG00000012142, EPlOGLG00000012156, EPlOGLG00000012163, EPlOGLG00000012385, EPlOGLG00000012485, EPlOGLG00000012531, EPlOGLG00000012608, EPlOGLG00000012609, EPlOGLG00000012682, EPlOGLG00000012760, EPlOGLG00000012771, EPlOGLG00000012815, EPlOGLG00000012822, EPlOGLG00000012874, EPlOGLG00000012876, EPlOGLG00000012897,
EPlOGLG00000012900, EPlOGLG00000012906, EPlOGLG00000012936, EPlOGLG00000012943, EPlOGLG00000012978, EPlOGLG00000012993, EPlOGLG00000013119, EPlOGLG00000013133, EPlOGLG00000013200, EPlOGLG00000013214, EPlOGLG00000013225, EPlOGLG00000013251, EPlOGLG00000013282, EPlOGLG00000013314, EPlOGLG00000013324, EPlOGLG00000013329, EPlOGLG00000013448, EPlOGLG00000013451, EPlOGLG00000013468, EPlOGLG00000013474, EPlOGLG00000013501, EPlOGLG00000013513, EPlOGLG00000013539, EPlOGLG00000013563, EPlOGLG00000013579,
EPlOGLG00000013584, EPlOGLG00000013615, EPlOGLG00000013729, EPlOGLG00000013746, EPlOGLG00000013760, EPlOGLG00000013829, EPlOGLG00000013860, EPlOGLG00000013878, EPlOGLG00000013885, EPlOGLG00000014004, EPlOGLG00000014082, EPlOGLG00000014084, EPlOGLG00000014095, EPlOGLG00000014105, EPlOGLG00000014106, EPlOGLG00000014177, EPlOGLG00000014216, EPlOGLG00000014233, EPlOGLG00000014276, EPlOGLG00000014349, EPlOGLG00000014383, EPlOGLG00000014395, EPlOGLG00000014449, EPlOGLG00000014450, EPlOGLG00000014481,
EPlOGLG00000014511, EPlOGLG00000014585, EPlOGLG00000014679, EPlOGLG00000014759, EPlOGLG00000014900, EPlOGLG00000014936, EPlOGLG00000014950, EPlOGLG00000014974, EPlOGLG00000015030, EPlOGLG00000015166, EPlOGLG00000015198, EPlOGLG00000015229, EPlOGLG00000015233, EPlOGLG00000015320, EPlOGLG00000015440, EPlOGLG00000015481, EPlOGLG00000015488, EPlOGLG00000015566, EPlOGLG00000015591, EPlOGLG00000015635, EPlOGLG00000015706, EPlOGLG00000015711, EPlOGLG00000015721, EPlOGLG00000015723, EPlOGLG00000015867,
EPlOGLG00000015879, EPlOGLG00000015886, EPlOGLG00000015892, EPlOGLG00000015946, EPlOGLG00000015947, EPlOGLG00000016124, EPlOGLG00000016156, EPlOGLG00000016162, EPlOGLG00000016177, EPlOGLG00000016251, EPlOGLG00000016254, EPlOGLG00000016264, EPlOGLG00000016297, EPlOGLG00000016302, EPlOGLG00000016394, EPlOGLG00000016443, EPlOGLG00000016482, EPlOGLG00000016661, EPlOGLG00000016703, EPlOGLG00000016841, EPlOGLG00000016850, EPlOGLG00000016863, EPlOGLG00000016947, EPlOGLG00000016967, EPlOGLG00000017069,
EPlOGLG00000017099, EPlOGLG00000017123, EPlOGLG00000017130, EPlOGLG00000017140, EPlOGLG00000017201, EPlOGLG00000017240, EPlOGLG00000017257, EPlOGLG00000017375, EPlOGLG00000017381, EPlOGLG00000017388, EPlOGLG00000017413, EPlOGLG00000017479, EPlOGLG00000017591, EPlOGLG00000017622, EPlOGLG00000017630, EPlOGLG00000017676, EPlOGLG00000017694, EPlOGLG00000017718, EPlOGLG00000017751, EPlOGLG00000017774, EPlOGLG00000017867, EPlOGLG00000018001, EPlOGLG00000018028, EPlOGLG00000018085, EPlOGLG00000018097,
EPlOGLG00000018173, EPlOGLG00000018178, EPlOGLG00000018252, EPlOGLG00000018264, EPlOGLG00000018289, EPlOGLG00000018438, EPlOGLG00000018439, EPlOGLG00000018470, EPlOGLG00000018489, EPlOGLG00000018547, EPlOGLG00000018578, EPlOGLG00000018586, EPlOGLG00000018590, EPlOGLG00000018593, EPlOGLG00000018604, EPlOGLG00000018608, EPlOGLG00000018617, EPlOGLG00000018618, EPlOGLG00000018622, EPlOGLG00000018623, EPlOGLG00000018625, EPlOGLG00000018631, EPlOGLG00000018632, EPlOGLG00000018647, EPlOGLG00000018698,
EPlOGLG00000018703, EPlOGLG00000018705, EPlOGLG00000018743, EPlOGLG00000018791, EPlOGLG00000018797, EPlOGLG00000018823, EPlOGLG00000018828, EPlOGLG00000018836, EPlOGLG00000018845, EPlOGLG00000018863, EPlOGLG00000018867, EPlOGLG00000018868, EPlOGLG00000018874, EPlOGLG00000018882, EPlOGLG00000018922, EPlOGLG00000018923, EPlOGLG00000018943, EPlOGLG00000018963, EPlOGLG00000019024, EPlOGLG00000019043, EPlOGLG00000019049, EPlOGLG00000019138, EPlOGLG00000019153, EPlOGLG00000019163, EPlOGLG00000019165,
EPlOGLG00000019166, EPlOGLG00000019167, EPlOGLG00000019187, EPlOGLG00000019214, EPlOGLG00000019234, EPlOGLG00000019248, EPlOGLG00000019249, EPlOGLG00000019254, EPlOGLG00000019259, EPlOGLG00000019273, EPlOGLG00000019285, EPlOGLG00000019292, EPlOGLG00000019315, EPlOGLG00000019330, EPlOGLG00000019339, EPlOGLG00000019344, EPlOGLG00000019350, EPlOGLG00000019374, EPlOGLG00000019378, EPlOGLG00000019382, EPlOGLG00000019391, EPlOGLG00000019398, EPlOGLG00000019400, EPlOGLG00000019401, EPlOGLG00000019402,
EPlOGLG00000019403, EPlOGLG00000019411, EPlOGLG00000019490, EPlOGLG00000019508, EPlOGLG00000019517, EPlOGLG00000019523, EPlOGLG00000019535, EPlOGLG00000019536, EPlOGLG00000019539, EPlOGLG00000019546, EPlOGLG00000019592, EPlOGLG00000019605, EPlOGLG00000019609, EPlOGLG00000019676, EPlOGLG00000019740, EPlOGLG00000019742, EPlOGLG00000019794, EPlOGLG00000019798, EPlOGLG00000019818, EPlOGLG00000019853, EPlOGLG00000019860, EPlOGLG00000019877, EPlOGLG00000019878, EPlOGLG00000019880, EPlOGLG00000019899,
EPlOGLG00000019915, EPlOGLG00000019953, EPlOGLG00000019956, EPlOGLG00000019993, EPlOGLG00000020042, EPlOGLG00000020114, EPlOGLG00000020142, EPlOGLG00000020161, EPlOGLG00000020228, EPlOGLG00000020247, EPlOGLG00000020282, EPlOGLG00000020284, EPlOGLG00000020308, EPlOGLG00000020333, EPlOGLG00000020338, EPlOGLG00000020390, EPlOGLG00000020420, EPlOGLG00000020646, EPlOGLG00000020648, EPlOGLG00000020652, EPlOGLG00000020655, EPlOGLG00000020794, EPlOGLG00000020933, EPlOGLG00000020969, EPlOGLG00000021031,
EPlOGLG00000021058, EPlOGLG00000021111, EPlOGLG00000021126, EPlOGLG00000021211, EPlOGLG00000021212, EPlOGLG00000021225, EPlOGLG00000021235, EPlOGLG00000021294, EPlOGLG00000021299, EPlOGLG00000021302, EPlOGLG00000021333, EPlOGLG00000021350, EPlOGLG00000021435, EPlOGLG00000021454, EPlOGLG00000021486, EPlOGLG00000021496, EPlOGLG00000021499, EPlOGLG00000021500, EPlOGLG00000021503, EPlOGLG00000021504, EPlOGLG00000021505, EPlOGLG00000021512, EPlOGLG00000021515, EPlOGLG00000021516, EPlOGLG00000021519,
EPlOGLG00000021521, EPlOGLG00000021522, EPlOGLG00000021528, EPlOGLG00000021533, EPlOGLG00000021536, EPlOGLG00000021539, EPlOGLG00000021542, EPlOGLG00000021543, EPlOGLG00000021544, EPlOGLG00000021545, EPlOGLG00000021546, EPlOGLG00000021547, EPlOGLG00000021553, EPlOGLG00000021556, EPlOGLG00000021557, EPlOGLG00000021569, EPlOGLG00000021577, EPlOGLG00000021590, EPlOGLG00000021593, EPlOGLG00000021596, EPlOGLG00000021598, EPlOGLG00000021602, EPlOGLG00000021604, EPlOGLG00000021606, EPlOGLG00000021609,
EPlOGLG00000021610, EPlOGLG00000021611, EPlOGLG00000021614, EPlOGLG00000021615, EPlOGLG00000021617, EPlOGLG00000021622, EPlOGLG00000021624, EPlOGLG00000021632, EPlOGLG00000021635, EPlOGLG00000021644, EPlOGLG00000021646, EPlOGLG00000021647, EPlOGLG00000021648, EPlOGLG00000021649, EPlOGLG00000021651, EPlOGLG00000021656, EPlOGLG00000021661, EPlOGLG00000021663, EPlOGLG00000021664, EPlOGLG00000021671, EPlOGLG00000021673, EPlOGLG00000021676, EPlOGLG00000021677, EPlOGLG00000021688, EPlOGLG00000021693,
EPlOGLG00000021694, EPlOGLG00000021695, EPlOGLG00000021696, EPlOGLG00000021697, EPlOGLG00000021704, EPlOGLG00000021705, EPlOGLG00000021714, EPlOGLG00000021719, EPlOGLG00000021774, EPlOGLG00000021792, EPlOGLG00000021962, EPlOGLG00000022004, EPlOGLG00000022055, EPlOGLG00000022155, EPlOGLG00000022156, EPlOGLG00000022157, EPlOGLG00000022158, EPlOGLG00000022160, EPlOGLG00000022167, EPlOGLG00000022168, EPlOGLG00000022170, EPlOGLG00000022176, EPlOGLG00000022177, EPlOGLG00000022178, EPlOGLG00000022179,
EPlOGLG00000022182, EPlOGLG00000022187, EPlOGLG00000022189, EPlOGLG00000022190, EPlOGLG00000022191, EPlOGLG00000022193, EPlOGLG00000022194, EPlOGLG00000022196, EPlOGLG00000022197, EPlOGLG00000022198, EPlOGLG00000022199, EPlOGLG00000022200, EPlOGLG00000022207, EPlOGLG00000022211, EPlOGLG00000022212, EPlOGLG00000022214, EPlOGLG00000022224, EPlOGLG00000022228, EPlOGLG00000022233, EPlOGLG00000022240, EPlOGLG00000022242, EPlOGLG00000022244, EPlOGLG00000022253, EPlOGLG00000022256, EPlOGLG00000022271,
EPlOGLG00000022297, EPlOGLG00000022298, EPlOGLG00000022301, EPlOGLG00000022387, EPlOGLG00000022389, EPlOGLG00000022472, EPlOGLG00000022514, EPlOGLG00000022618, EPlOGLG00000022653, EPlOGLG00000022655, EPlOGLG00000022748, EPlOGLG00000022894, EPlOGLG00000022911, EPlOGLG00000022935, EPlOGLG00000022939, EPlOGLG00000022953, EPlOGLG00000023037, EPlOGLG00000023048, EPlOGLG00000023087, EPlOGLG00000023111, EPlOGLG00000023238, EPlOGLG00000023440, EPlOGLG00000023462, EPlOGLG00000023527, EPlOGLG00000023554,
EPlOGLG00000023578, EPlOGLG00000023617, EPlOGLG00000023672, EPlOGLG00000023684, EPlOGLG00000023696, EPlOGLG00000023780, EPlOGLG00000023837, EPlOGLG00000023844, EPlOGLG00000023858, EPlOGLG00000023935, EPlOGLG00000023937, EPlOGLG00000023950, EPlOGLG00000023957, EPlOGLG00000024004, EPlOGLG00000024089, EPlOGLG00000024105, EPlOGLG00000024174, EPlOGLG00000024179, EPlOGLG00000024185, EPlOGLG00000024217, EPlOGLG00000024283, EPlOGLG00000024415, EPlOGLG00000024423, EPlOGLG00000024431, EPlOGLG00000024432,
EPlOGLG00000024440, EPlOGLG00000024443, EPlOGLG00000024466, EPlOGLG00000024475, EPlOGLG00000024476, EPlOGLG00000024482, EPlOGLG00000024486, EPlOGLG00000024494, EPlOGLG00000024496, EPlOGLG00000024506, EPlOGLG00000024515, EPlOGLG00000024529, EPlOGLG00000024531, EPlOGLG00000024535, EPlOGLG00000024546, EPlOGLG00000024552, EPlOGLG00000024572, EPlOGLG00000024592, EPlOGLG00000024618, EPlOGLG00000024669, EPlOGLG00000024681, EPlOGLG00000024721, EPlOGLG00000024725, EPlOGLG00000024795, EPlOGLG00000024814,
EPlOGLG00000024833, EPlOGLG00000024884, EPlOGLG00000024912, EPlOGLG00000024915, EPlOGLG00000024980, EPlOGLG00000025006, EPlOGLG00000025044, EPlOGLG00000025070, EPlOGLG00000025094, EPlOGLG00000025095, EPlOGLG00000025215, EPlOGLG00000025219, EPlOGLG00000025268, EPlOGLG00000025326, EPlOGLG00000025443, EPlOGLG00000025480, EPlOGLG00000025507, EPlOGLG00000025512, EPlOGLG00000025513, EPlOGLG00000025682, EPlOGLG00000025725, EPlOGLG00000025727, EPlOGLG00000025728, EPlOGLG00000025760, EPlOGLG00000025813,
EPlOGLG00000025818, EPlOGLG00000025839, EPlOGLG00000025857, EPlOGLG00000025858, EPlOGLG00000025910, EPlOGLG00000025933, EPlOGLG00000025990, EPlOGLG00000025994, EPlOGLG00000026025, EPlOGLG00000026049, EPlOGLG00000026074, EPlOGLG00000026241, EPlOGLG00000026314, EPlOGLG00000026354, EPlOGLG00000026454, EPlOGLG00000026526, EPlOGLG00000026689, EPlOGLG00000026707, EPlOGLG00000026766, EPlOGLG00000026780, EPlOGLG00000026963, EPlOGLG00000026989, EPlOGLG00000026991, EPlOGLG00000027020, EPlOGLG00000027045,
EPlOGLG00000027051, EPlOGLG00000027078, EPlOGLG00000027082, EPlOGLG00000027205, EPlOGLG00000027283, EPlOGLG00000027298, EPlOGLG00000027326, EPlOGLG00000027383, EPlOGLG00000027455, EPlOGLG00000027496, EPlOGLG00000027532, EPlOGLG00000027635, EPlOGLG00000027641, EPlOGLG00000027684, EPlOGLG00000027705, EPlOGLG00000027714, EPlOGLG00000027733, EPlOGLG00000027775, EPlOGLG00000027789, EPlOGLG00000027892, EPlOGLG00000027945, EPlOGLG00000027946, EPlOGLG00000027956, EPlOGLG00000027967, EPlOGLG00000028164,
EPlOGLG00000028234, EPlOGLG00000028294, EPlOGLG00000028377, EPlOGLG00000028399, EPlOGLG00000028484, EPlOGLG00000028570, EPlOGLG00000028611, EPlOGLG00000028620, EPlOGLG00000028638, EPlOGLG00000028642, EPlOGLG00000028643, EPlOGLG00000028653, EPlOGLG00000028655, EPlOGLG00000028700, EPlOGLG00000028722, EPlOGLG00000028723, EPlOGLG00000028735, EPlOGLG00000028801, EPlOGLG00000028854, EPlOGLG00000028855, EPlOGLG00000028870, EPlOGLG00000028880, EPlOGLG00000028898, EPlOGLG00000028911, EPlOGLG00000028943,
EPlOGLG00000029132, EPlOGLG00000029142, EPlOGLG00000029162, EPlOGLG00000029206, EPlOGLG00000029246, EPlOGLG00000029282, EPlOGLG00000029303, EPlOGLG00000029344, EPlOGLG00000029376, EPlOGLG00000029422, EPlOGLG00000029440, EPlOGLG00000029449, EPlOGLG00000029482, EPlOGLG00000029486, EPlOGLG00000029488, EPlOGLG00000029509, EPlOGLG00000029533, EPlOGLG00000029580, EPlOGLG00000029611, EPlOGLG00000029620, EPlOGLG00000029672, EPlOGLG00000029740, EPlOGLG00000029752, EPlOGLG00000029753, EPlOGLG00000029756,
EPlOGLG00000029757, EPlOGLG00000029759, EPlOGLG00000029760, EPlOGLG00000029761, EPlOGLG00000029762, EPlOGLG00000029763, EPlOGLG00000029764, EPlOGLG00000029765, EPlOGLG00000029769, EPlOGLG00000029771, EPlOGLG00000029773, EPlOGLG00000029774, EPlOGLG00000029775, EPlOGLG00000029777, EPlOGLG00000029778, EPlOGLG00000029827, EPlOGLG00000029848, EPlOGLG00000029858, EPlOGLG00000029860, EPlOGLG00000029900, EPlOGLG00000029911, EPlOGLG00000029915, EPlOGLG00000029948, EPlOGLG00000029960, EPlOGLG00000029982,
EPlOGLG00000030015, EPlOGLG00000030042, EPlOGLG00000030062, EPlOGLG00000030086, EPlOGLG00000030152, EPlOGLG00000030169, EPlOGLG00000030201, EPlOGLG00000030248, EPlOGLG00000030292, EPlOGLG00000030303, EPlOGLG00000030393, EPlOGLG00000030427, EPlOGLG00000030430, EPlOGLG00000030458, EPlOGLG00000030725, EPlOGLG00000030744, EPlOGLG00000030752, EPlOGLG00000030797, EPlOGLG00000030803, EPlOGLG00000030890, EPlOGLG00000030942, EPlOGLG00000030993, EPlOGLG00000030995, EPlOGLG00000031047, EPlOGLG00000031079,
EPlOGLG00000031149, EPlOGLG00000031179, EPlOGLG00000031184, EPlOGLG00000031185, EPlOGLG00000031186, EPlOGLG00000031187, EPlOGLG00000031190, EPlOGLG00000031193, EPlOGLG00000031203, EPlOGLG00000031204, EPlOGLG00000031218, EPlOGLG00000031296, EPlOGLG00000031309, EPlOGLG00000031342, EPlOGLG00000031360, EPlOGLG00000031372, EPlOGLG00000031404, EPlOGLG00000031407, EPlOGLG00000031416, EPlOGLG00000031449, EPlOGLG00000031450, EPlOGLG00000031451, EPlOGLG00000031455, EPlOGLG00000031467, EPlOGLG00000031476,
EPlOGLG00000031486, EPlOGLG00000031491, EPlOGLG00000031497, EPlOGLG00000031512, EPlOGLG00000031523, EPlOGLG00000031530, EPlOGLG00000031533, EPlOGLG00000031550, EPlOGLG00000031584, EPlOGLG00000031587, EPlOGLG00000031590, EPlOGLG00000031610, EPlOGLG00000031630, EPlOGLG00000031634, EPlOGLG00000031641, EPlOGLG00000031662, EPlOGLG00000031678, EPlOGLG00000031704, EPlOGLG00000031725, EPlOGLG00000031741, EPlOGLG00000031742, EPlOGLG00000031810, EPlOGLG00000031837, EPlOGLG00000031839, EPlOGLG00000031841,
EPlOGLG00000031851, EPlOGLG00000031863, EPlOGLG00000031922, EPlOGLG00000031944, EPlOGLG00000032032, EPlOGLG00000032069, EPlOGLG00000032081, EPlOGLG00000032107, EPlOGLG00000032112, EPlOGLG00000032113, EPlOGLG00000032121, EPlOGLG00000032184, EPlOGLG00000032188, EPlOGLG00000032273, EPlOGLG00000032368, EPlOGLG00000032397, EPlOGLG00000032401, EPlOGLG00000032402, EPlOGLG00000032403, EPlOGLG00000032405, EPlOGLG00000032406, EPlOGLG00000032408, EPlOGLG00000032409, EPlOGLG00000032410, EPlOGLG00000032412,
EPlOGLG00000032413, EPlOGLG00000032414, EPlOGLG00000032416, EPlOGLG00000032418, EPlOGLG00000032419, EPlOGLG00000032421, EPlOGLG00000032422, EPlOGLG00000032424, EPlOGLG00000032425, EPlOGLG00000032427, EPlOGLG00000032428, EPlOGLG00000032430, EPlOGLG00000032432, EPlOGLG00000032433, EPlOGLG00000032434, EPlOGLG00000032436, EPlOGLG00000032437, EPlOGLG00000032438, EPlOGLG00000032441, EPlOGLG00000032442, EPlOGLG00000032445, EPlOGLG00000032446, EPlOGLG00000032447, EPlOGLG00000032448, EPlOGLG00000032449,
EPlOGLG00000032450, EPlOGLG00000032452, EPlOGLG00000032453, EPlOGLG00000032454, EPlOGLG00000032455, EPlOGLG00000032456, EPlOGLG00000032457, EPlOGLG00000032458, EPlOGLG00000032459, EPlOGLG00000032460, EPlOGLG00000032461, EPlOGLG00000032463, EPlOGLG00000032464, EPlOGLG00000032467, EPlOGLG00000032469, EPlOGLG00000032470, EPlOGLG00000032471, EPlOGLG00000032473, EPlOGLG00000032474, EPlOGLG00000032479, EPlOGLG00000032482, EPlOGLG00000032483, EPlOGLG00000032486, EPlOGLG00000032487, EPlOGLG00000032489,
EPlOGLG00000032491, EPlOGLG00000032495, EPlOGLG00000032496, EPlOGLG00000032498, EPlOGLG00000032499, EPlOGLG00000032500, EPlOGLG00000032502, EPlOGLG00000032505, EPlOGLG00000032506, EPlOGLG00000032508, EPlOGLG00000032509, EPlOGLG00000032510, EPlOGLG00000032513, EPlOGLG00000032514, EPlOGLG00000032518, EPlOGLG00000032519, EPlOGLG00000032520, EPlOGLG00000032523, EPlOGLG00000032524, EPlOGLG00000032527, EPlOGLG00000032530, EPlOGLG00000032532, EPlOGLG00000032534, EPlOGLG00000032536, EPlOGLG00000032537,
EPlOGLG00000032539, EPlOGLG00000032540, EPlOGLG00000032541, EPlOGLG00000032542, EPlOGLG00000032544, EPlOGLG00000032546, EPlOGLG00000032550, EPlOGLG00000032551, EPlOGLG00000032552, EPlOGLG00000032555, EPlOGLG00000032556, EPlOGLG00000032557, EPlOGLG00000032559, EPlOGLG00000032561, EPlOGLG00000032562, EPlOGLG00000032563, EPlOGLG00000032567, EPlOGLG00000032570, EPlOGLG00000032572, EPlOGLG00000032576, EPlOGLG00000032577, EPlOGLG00000032578, EPlOGLG00000032580, EPlOGLG00000032581, EPlOGLG00000032582,
EPlOGLG00000032584, EPlOGLG00000032585, EPlOGLG00000032590, EPlOGLG00000032596, EPlOGLG00000032599, EPlOGLG00000032600, EPlOGLG00000032603, EPlOGLG00000032605, EPlOGLG00000032610, EPlOGLG00000032615, EPlOGLG00000032619, EPlOGLG00000032621, EPlOGLG00000032624, EPlOGLG00000032625, EPlOGLG00000032626, EPlOGLG00000032634, EPlOGLG00000032640, EPlOGLG00000032642, EPlOGLG00000032645, EPlOGLG00000032650, EPlOGLG00000032654, EPlOGLG00000032663, EPlOGLG00000032666, EPlOGLG00000032667, EPlOGLG00000032668,
EPlOGLG00000032669, EPlOGLG00000032672, EPlOGLG00000032677, EPlOGLG00000032684, EPlOGLG00000032685, EPlOGLG00000032694, EPlOGLG00000032695, EPlOGLG00000032698, EPlOGLG00000032704, EPlOGLG00000032706, EPlOGLG00000032707, EPlOGLG00000032710, EPlOGLG00000032711, EPlOGLG00000032715, EPlOGLG00000032716, EPlOGLG00000032807, EPlOGLG00000032873, EPlOGLG00000033007, EPlOGLG00000033084, EPlOGLG00000033096, EPlOGLG00000033146, EPlOGLG00000033172, EPlOGLG00000033194, EPlOGLG00000033271, EPlOGLG00000033365,
EPlOGLG00000033423, EPlOGLG00000033494, EPlOGLG00000033548, EPlOGLG00000033607, EPlOGLG00000033609, EPlOGLG00000033688, EPlOGLG00000033703, EPlOGLG00000033770, EPlOGLG00000033853, EPlOGLG00000033884, EPlOGLG00000033925, EPlOGLG00000033986, EPlOGLG00000034020, EPlOGLG00000034043, EPlOGLG00000034052, EPlOGLG00000034071, EPlOGLG00000034086, EPlOGLG00000034104, EPlOGLG00000034124, EPlOGLG00000034228, EPlOGLG00000034254, EPlOGLG00000034263, EPlOGLG00000034400, EPlOGLG00000034454, EPlOGLG00000034456,
EPlOGLG00000034504, EPlOGLG00000034532, EPlOGLG00000034582, EPlOGLG00000034611, EPlOGLG00000034636, EPlOGLG00000034638, EPlOGLG00000034660, EPlOGLG00000034705, EPlOGLG00000034761, EPlOGLG00000034794, EPlOGLG00000034829, EPlOGLG00000034911, EPlOGLG00000034918, EPlOGLG00000034927, EPlOGLG00000034945, EPlOGLG00000034966, EPlOGLG00000034974, EPlOGLG00000035014, EPlOGLG00000035023, EPlOGLG00000035024, EPlOGLG00000035027, EPlOGLG00000035028, EPlOGLG00000035061, EPlOGLG00000035062, EPlOGLG00000035137,
EPlOGLG00000035147, EPlOGLG00000035152, EPlOGLG00000035192, EPlOGLG00000035254, EPlOGLG00000035266, EPlOGLG00000035371, EPlOGLG00000035412, EPlOGLG00000035426, EPlOGLG00000035438, EPlOGLG00000035447, EPlOGLG00000035486, EPlOGLG00000035507, EPlOGLG00000035542, EPlOGLG00000035555, EPlOGLG00000035610, EPlOGLG00000035623, EPlOGLG00000035648, EPlOGLG00000035651, EPlOGLG00000035726, EPlOGLG00000035833, EPlOGLG00000035835, EPlOGLG00000035838, EPlOGLG00000035840, EPlOGLG00000035842, EPlOGLG00000035843,
EPlOGLG00000035845, EPlOGLG00000035847, EPlOGLG00000035848, EPlOGLG00000035849, EPlOGLG00000035851, EPlOGLG00000035852, EPlOGLG00000035854, EPlOGLG00000035855, EPlOGLG00000035856, EPlOGLG00000035858, EPlOGLG00000035859, EPlOGLG00000035860, EPlOGLG00000035861, EPlOGLG00000035862, EPlOGLG00000035863, EPlOGLG00000035865, EPlOGLG00000035867, EPlOGLG00000035869, EPlOGLG00000035870, EPlOGLG00000035873, EPlOGLG00000035874, EPlOGLG00000035876, EPlOGLG00000035880, EPlOGLG00000035883, EPlOGLG00000035885,
EPlOGLG00000035886, EPlOGLG00000035887, EPlOGLG00000035889, EPlOGLG00000035893, EPlOGLG00000035895, EPlOGLG00000035896, EPlOGLG00000035897, EPlOGLG00000035898, EPlOGLG00000035899, EPlOGLG00000035900, EPlOGLG00000035901, EPlOGLG00000035902, EPlOGLG00000035905, EPlOGLG00000035908, EPlOGLG00000035912, EPlOGLG00000035914, EPlOGLG00000035915, EPlOGLG00000035916, EPlOGLG00000035924, EPlOGLG00000035925, EPlOGLG00000035926, EPlOGLG00000035927, EPlOGLG00000035928, EPlOGLG00000035929, EPlOGLG00000035931
